Clusters of the STRING functional association network
Organism: Bos taurus

Synthesis and degradation of ketone bodies, and 3-hydroxyacyl-CoA dehydrogenase: BDH1, HADH, BDH2, ACAT2, HMGCS2, AACS, HMGCR, HMGCS1, ACAT1, HMGCLL1, HMGCL, OXCT1
hydroxymethylglutaryl-CoA synthase activity, and HMG-CoA lyase: ACAT2, HMGCS2, HMGCR, HMGCS1, HMGCLL1
Propanoate metabolism, and Amino-acid betaine biosynthetic process: HIBADH, ABAT, ACYP2, CHDH, ACOT12, ACYP1, PCCB, ACSS3, ALDH1B1, ALDH5A1, ALDH9A1, MCEE, ALDH7A1, ECHDC1, ACSS1, ALDH6A1, ALDH3A2, HIBCH, ACSS2, PCCA, BBOX1
Propanoate metabolism, and Phytol metabolic process: HIBADH, PCCB, ACSS3, ALDH1B1, MCEE, ECHDC1, ACSS1, ALDH6A1, ALDH3A2, HIBCH, PCCA
Mixed, incl. Acetyl-coenzyme A synthetase N-terminus, and Phytol metabolic process: ACSS3, ALDH1B1, ECHDC1, ACSS1, ALDH6A1, ALDH3A2
Amino-acid betaine biosynthetic process, and Acylphosphatase: ACYP2, CHDH, ACOT12, ACYP1, ALDH9A1, ALDH7A1, ACSS2, BBOX1
Fatty acid biosynthesis: MCAT, MLYCD, FASN, MECR, HSD17B8, CBR4, UNG, OLAH, ACLY, ACSF3, OXSM, ACACA
malonyl-CoA metabolic process, and CoA-binding: MLYCD, FASN, UNG, ACLY, ACSF3, ACACA
arachidonate-CoA ligase activity, and Carnitine O-palmitoyltransferase N-terminus: PPT1, CPT1B, ACSL3, ACSL4, ACSL5, CPT1A, ACSBG1, ACSL1, ACSL6, PPT2, CPT1C
Carnitine O-palmitoyltransferase N-terminus, and Regulation of phosphatidylcholine biosynthetic process: CPT1B, ACSL3, CPT1A, ACSL1, CPT1C
Palmitoyl protein thioesterase, and arachidonate-CoA ligase activity: PPT1, ACSL4, ACSL5, ACSBG1, PPT2
Mixed, incl. Alcohol dehydrogenase GroES-like domain, and Valine biosynthetic process: ZADH2, C10H15orf41, HACL1, ADHFE1, ADH1C, VAT1, ALDH8A1, ILVBL, ADH7, C3H1orf146, CRYZL1, HAO1, ADH6-2, LOC508879, MRTFB, ENSBTAP00000071756, LOC785193
Mixed, incl. Alcohol dehydrogenase (NAD+) activity, and Valine biosynthetic process: HACL1, ADHFE1, ADH1C, ALDH8A1, ILVBL, ADH7, HAO1, ADH6-2, LOC508879, MRTFB, ENSBTAP00000071756, LOC785193
Alcohol dehydrogenase (NAD+) activity, and Phytanic acid metabolic process: HACL1, ADHFE1, ADH1C, ADH7, MRTFB
One carbon pool by folate, and Glycine, serine and threonine metabolism: ADSL, HAO2, LIPT1, ALAS1, SRR, MTHFD2, AGXT, ALDH1L2, PHGDH, TYMS, DHFR, AGXT2, PIPOX, LIPT2, E1BDC8_BOVIN, SDSL, FPGS, LOC507443, THNSL1, GART, MTHFD1, PGP, PAICS, PSPH, LIPM, PSAT1, LIAS, AK9, SHMT1, DAO, ATIC, GRHPR, MTHFS, F1MBI9_BOVIN, MTFMT, DMGDH, TDH, SHMT2, ALDH1L1, PFAS, SDS, ADSS2, PPAT, E1BEA7_BOVIN, E1BBV5_BOVIN, MTHFD1L, MTHFD2L, GNMT, ENSBTAP00000062087, ALAS2, MTR, MTHFR, FTCD, ENSBTAP00000072240, ENSBTAP00000074447, SARDH
One carbon pool by folate, and Glycine, serine and threonine metabolism: ADSL, HAO2, ALAS1, SRR, MTHFD2, AGXT, ALDH1L2, PHGDH, TYMS, DHFR, AGXT2, PIPOX, SDSL, FPGS, LOC507443, THNSL1, GART, MTHFD1, PGP, PAICS, PSPH, PSAT1, AK9, SHMT1, DAO, ATIC, GRHPR, MTHFS, MTFMT, DMGDH, TDH, SHMT2, ALDH1L1, PFAS, SDS, ADSS2, PPAT, MTHFD1L, MTHFD2L, GNMT, ENSBTAP00000062087, ALAS2, MTR, MTHFR, FTCD, ENSBTAP00000072240, SARDH
One carbon pool by folate, and De novo IMP biosynthetic process: ADSL, MTHFD2, ALDH1L2, PHGDH, TYMS, DHFR, FPGS, GART, MTHFD1, PAICS, PSPH, PSAT1, AK9, SHMT1, ATIC, MTHFS, MTFMT, SHMT2, ALDH1L1, PFAS, ADSS2, PPAT, MTHFD1L, MTHFD2L, ENSBTAP00000062087, MTR, MTHFR, FTCD
One carbon pool by folate, and Serine biosynthesis: MTHFD2, ALDH1L2, PHGDH, TYMS, DHFR, FPGS, MTHFD1, PSPH, PSAT1, SHMT1, MTHFS, MTFMT, SHMT2, ALDH1L1, MTHFD1L, MTHFD2L, MTR, MTHFR, FTCD
One carbon pool by folate: MTHFD2, TYMS, DHFR, FPGS, MTHFD1, SHMT1, MTFMT, SHMT2, MTHFD1L, MTHFD2L, MTR, MTHFR
Tetrahydrofolate dehydrogenase/cyclohydrolase, and Serine hydroxymethyltransferase: MTHFD2, MTFMT, SHMT2, MTHFD1L, MTHFD2L
De novo IMP biosynthetic process: ADSL, GART, PAICS, ATIC, ADSS2, PPAT
Glycine, serine and threonine metabolism, and RidA family: HAO2, ALAS1, SRR, AGXT, AGXT2, PIPOX, SDSL, LOC507443, THNSL1, PGP, DAO, GRHPR, DMGDH, TDH, SDS, GNMT, ALAS2, ENSBTAP00000072240, SARDH
FAD dependent oxidoreductase, and N-succinyltransferase activity: ALAS1, AGXT2, PIPOX, DAO, DMGDH, GNMT, ALAS2, SARDH
Threonine catabolic process, and Threonine synthase-like: SRR, SDSL, LOC507443, THNSL1, TDH, SDS
Protein lipoylation: LIPT1, LIPT2, E1BDC8_BOVIN, LIAS, E1BBV5_BOVIN
beta-Alanine metabolism, and Glutamine family amino acid biosynthetic process: AMT, GCSH, GAD1, GLUD1, GLS, GAD2, CARNMT1, GLS2, ALDH18A1, FADS6, CARNS1, CNDP1, DPYS, CNDP2, GLDC, PYROXD1, GLUL, ENSBTAP00000059918, LOC529488, ENSBTAP00000064241, LOC100299139, GLS-2, UPB1
beta-Alanine metabolism, and D-Glutamine and D-glutamate metabolism: AMT, GCSH, GAD1, GLUD1, GLS, GAD2, CARNMT1, GLS2, ALDH18A1, CARNS1, CNDP1, DPYS, CNDP2, GLDC, GLUL, LOC529488, UPB1
Mixed, incl. Glutamate decarboxylase activity, and D-Glutamine and D-glutamate metabolism: AMT, GCSH, GAD1, GLUD1, GLS, GAD2, GLS2, ALDH18A1, GLDC, GLUL, LOC529488
D-Glutamine and D-glutamate metabolism, and Ammonia ligase activity: GLUD1, GLS, GLS2, ALDH18A1, GLUL
Carnosine metabolic process, and Cytosolic nonspecific dipeptidase/DUG1: CARNMT1, CARNS1, CNDP1, DPYS, CNDP2, UPB1
Mixed, incl. Ammonia ligase activity, and Amidase: FADS6, PYROXD1, ENSBTAP00000059918, ENSBTAP00000064241, LOC100299139, GLS-2
Cysteine and methionine metabolism, and Degradation of cysteine and homocysteine: AHCYL2, BHMT, MRI1, ETHE1, ADI1, IL4I1, SUOX, GADL1, CSAD, SQOR, MAT2B, LOC782545, ENOPH1, CDO1, AHCY, APIP, MAT1A, TST, MTAP, BHMT2, AHCYL1, ADO, CTH, MAT2A, CTH-2, CBS, SELENBP1, LOC112443696, TAT, BCAT1, ENSBTAP00000072026, BCAT2
S-adenosylmethionine metabolic process, and Hydrogen sulfide metabolic process: AHCYL2, BHMT, MRI1, ADI1, IL4I1, SQOR, MAT2B, LOC782545, ENOPH1, AHCY, APIP, MAT1A, MTAP, BHMT2, AHCYL1, MAT2A, CTH-2, CBS, SELENBP1, LOC112443696, TAT, BCAT1, BCAT2
Cysteine and methionine metabolism: AHCYL2, BHMT, IL4I1, SQOR, MAT2B, LOC782545, AHCY, MAT1A, BHMT2, AHCYL1, MAT2A, CTH-2, CBS, SELENBP1, TAT, BCAT1, BCAT2
Methionine adenosyltransferase complex, and Tyrosine catabolism: BHMT, MAT2B, MAT1A, MAT2A, TAT
Cysteine biosynthesis, and Adenosylhomocysteinase-like: AHCY, BHMT2, AHCYL1, CTH-2, CBS
L-methionine salvage from methylthioadenosine: MRI1, ADI1, ENOPH1, APIP, MTAP
Transsulfuration, and Sulfide oxidation to sulfate: ETHE1, SUOX, TST, CTH, ENSBTAP00000072026
Polyamine metabolic process, and Urea cycle: OTC, HYKK, SAT2, ODC1, DOHH, SRM, DHPS, OAT, AZIN1, AASS, ARG1, PHYKPL, PBLD, NAGS, CPS1, SAT1, OAZ1, AZIN2, PM20D1, PAOX, F1MXF0_BOVIN, ARG2, EIF5A2, ENSBTAP00000060391, AMD1, AGMAT, ENSBTAP00000068688, EIF5A, SMS, ASS1, ASL
Polyamine metabolic process, and Urea cycle: OTC, SAT2, ODC1, DOHH, SRM, DHPS, OAT, AZIN1, ARG1, NAGS, CPS1, SAT1, OAZ1, AZIN2, PAOX, ARG2, EIF5A2, AMD1, AGMAT, EIF5A, SMS, ASS1, ASL
